Cell wall organisation > cell wall proteins > hydroxyproline-rich glycoprotein activities > arabinogalactan-protein activities > classical arabinogalactan protein
Phyllostachys edulis, MapMan bin assignment (PLAZA 5.0)

Identifier: 21.4.1.1.1
Parent bin: Cell wall organisation > cell wall proteins > hydroxyproline-rich glycoprotein activities > arabinogalactan-protein activities

Genes assigned to this bin (2):
- PH02Gene08401
- PH02Gene08904
